Type IV secretion system in Terricaulis silvestris 0127 4

Genome GCF_009792355.1 (Alphaproteobacteria); 13 of 18 orthologous groups present.

- VirB2, Type IV secretion/DNA transfer system pilin VirB2/TrbC (COG3838): DSM104635_RS08830 (WP_228445987.1, 110 aa), DSM104635_RS18260 (WP_158767599.1, 102 aa)
- VirB3, Type IV secretion system core protein VirB3 (COG3702): DSM104635_RS18255 (WP_158767598.1, 94 aa)
- VirB4, Type IV secretion system ATPase VirB4 (COG3451): DSM104635_RS08840 (WP_158765850.1, 815 aa), DSM104635_RS18250 (WP_158767597.1, 793 aa)
- VirB6, Type IV secretion/DNA transfer system core protein VirB6, VirB6//TrbL family (COG3704): DSM104635_RS18245 (WP_158767596.1, 368 aa)
- VirB9, Type IV secretion/DNA transfer system protein VirB9/TraO/TrbG/CagX (COG3504): DSM104635_RS08860 (WP_158765854.1, 283 aa), DSM104635_RS18240 (WP_158767595.1, 245 aa)
- VirB10, Type IV secretion/DNA transfer system protein VirB10/TraF (COG2948): DSM104635_RS08865 (WP_158765855.1, 359 aa), DSM104635_RS18235 (WP_158767594.1, 357 aa)
- VirB11, Type IV secretion system ATPase VirB11/Archaellum biosynthesis ATPase ArlI/FlaI (COG0630): DSM104635_RS18230 (WP_158767593.1, 334 aa)
- VirD2, Type IV secretion/DNA transfer system DNA endonuclease (relaxase) VirD2 (COG3843): DSM104635_RS08590 (WP_228445977.1, 388 aa)
- VirD4, Type IV secretion/DNA transfer system ATPase VirD4/TraG/TraD (COG3505): DSM104635_RS06625 (WP_158765451.1, 445 aa), DSM104635_RS08815 (WP_158765846.1, 679 aa)
- TraF, Type IV secretion/DNA transfer system protease TraF (COG4959): DSM104635_RS08645 (WP_158765813.1, 166 aa)
- TrbD, Type IV secretion/DNA transfer system protein TrbD, VirB3/TrbD family (COG5268): DSM104635_RS08835 (WP_158765849.1, 87 aa)
- TrbF, Type IV secretion/DNA transfer system protein TrbF, VirB8/TrbF family (COG3701): DSM104635_RS08855 (WP_158765853.1, 227 aa)
- TrbL, Type IV secretion/DNA transfer system protein TrbL, VirB6//TrbL family (COG3846): DSM104635_RS08850 (WP_158765852.1, 346 aa)
Not found in this genome: VirB1 (COG6031), VirB5 (COG6032), VirB7 (COG6033), VirB8 (COG3736), VirJ (COG3946)
